Organism: Aerococcus christensenii. Proteins placed by automatic annotation (unreviewed entries).

Sub-pathway: L-leucine from 3-methyl-2-oxobutanoate
Step 4 of 4: branched-chain-amino-acid transaminase (EC 2.6.1.42). Genes: CYJ27_00915 (A0A120I8M6)
  L-leucine + 2-oxoglutarate = 4-methyl-2-oxopentanoate + L-glutamate [RHEA:18321]
  L-isoleucine + 2-oxoglutarate = (S)-3-methyl-2-oxopentanoate + L-glutamate [RHEA:24801]
  L-valine + 2-oxoglutarate = 3-methyl-2-oxobutanoate + L-glutamate [RHEA:24813]

Pathway: L-leucine biosynthesis (amino-acid biosynthesis) in Aerococcus christensenii.
